purine nucleotides degradation I (plants)

Organism: Calotropis gigantea
Source: CgiganteaCyc enzyme list, placed on PMN pathways by enzyme name (computationally predicted pathway/genome database)

Reaction steps:
[guanosine nucleotides degradation II]
1. GMP + H2O => guanosine + phosphate (EC 3.1.3.5; RXN-7609)
   no enzyme is linked to this step in the database
2. guanosine + H2O => D-ribofuranose + guanine (EC 3.2.2.1; RXN0-366)
   no enzyme is linked to this step in the database
3. H+ + H2O + guanine => xanthine + ammonium (EC 3.5.4.3; GUANINE-DEAMINASE-RXN)
   enzyme: guanine deaminase, encoded by CAL_G013591
4. xanthine + NAD+ + H2O <=> urate + NADH + H+ (EC 1.17.1.4; RXN0-901)
   enzyme: xanthine:NAD+ oxidoreductase, encoded by CAL_G008891
[guanosine nucleotides degradation I]
5. H+ + H2O + guanosine => ammonium + xanthosine (EC 3.5.4.15; GUANOSINE-DEAMINASE-RXN)
   no enzyme is linked to this step in the database
   follows step 1
6. xanthosine + H2O => D-ribofuranose + xanthine (EC 3.2.2.1; RXN0-363)
   no enzyme is linked to this step in the database
[adenosine nucleotides degradation I]
7. H+ + AMP + H2O => IMP + ammonium (EC 3.5.4.17, 3.5.4.6; AMP-DEAMINASE-RXN)
   enzyme: AMP deaminase, encoded by CAL_G003602, CAL_G003601, CAL_G003875
8. IMP + H2O + NAD+ <=> XMP + NADH + H+ (EC 1.1.1.205; IMP-DEHYDROG-RXN)
   enzyme: inosine 5'-monophosphate dehydrogenase, encoded by CAL_G006126
9. XMP + H2O => xanthosine + phosphate (EC 3.1.3.5; XMPXAN-RXN)
   no enzyme is linked to this step in the database
10. IMP + H2O => inosine + phosphate (EC 3.1.3.99, 3.1.3.5; RXN-7607)
   no enzyme is linked to this step in the database
   follows step 7
11. inosine + H2O => D-ribofuranose + hypoxanthine (EC 3.2.2.2; INOSINE-NUCLEOSIDASE-RXN)
   enzyme: inosine nucleosidase, encoded by CAL_G012886, CAL_G000872, CAL_G018411
12. hypoxanthine + NAD+ + H2O => xanthine + NADH + H+ (EC 1.17.1.4; RXN-7682)
   enzyme: hypoxanthine hydroxylase, encoded by CAL_G008891

Genes (9): CAL_G013591, CAL_G008891, CAL_G003602, CAL_G003601, CAL_G003875, CAL_G006126, CAL_G012886, CAL_G000872, CAL_G018411

Identifier: PWY-5044
Synonyms: purine nucleotide catabolism (aerobic)
Pathway class: Purine Nucleotide Degradation
Sub-pathways: superpathway of guanosine nucleotides degradation (plants); adenosine nucleotides degradation I
Linked pathways: urate -> urate conversion to allantoin I
Evidence in the reference record: curator inference

Summary (from the reference record of this pathway):
In most plants, purine nucleotides are completely degraded to CO2 and ammonia via the ureides (S)-(+)-allantoin and allantoate. This degradation proceeds via the intermediates xanthine and urate. The initial step of AMP degradation is the conversion of AMP to IMP, which is converted to xanthine in two alternative routes, via xanthosine or hypoxanthine. The initial step of GMP degradation is the conversion of GMP to guanosine, which is also degraded to xanthine in two ways, via guanine or xanthosine. Studies in tea leaves and cultured Catharanthus roseus cells showed that guanosine deaminase activity was much higher than that of guanine deaminase. It indicates the degradation pathway of GMP via xanthosine is likely to be the major route. Xanthine is then converted to urate by xanthine dehydrogenase [PMID 14726515]. The product of this pathway, urate, is converted to to (S)-(+)-allantoin as described in urate degradation to allantoin I. The plant pathway is very similar to that found in mammals. However, mammals do not have the enzyme guanosine deaminase (EC 3.5.4.15) [PMID 14725335] (see purine nucleotides degradation II (aerobic)).
